Pathway: ErbB signaling pathway - Acipenser ruthenus (sterlet)
KEGG pathway arut04012
Organism: Acipenser ruthenus (sterlet) (Eukaryotes > Animals > Fishes > other Actinopterygii)
Genes are placed on KEGG's reference pathway by orthology. The organism may not use every step.
Class: Environmental Information Processing > Signal transduction

## Interactions and regulation (reference wiring, genes placed by orthology)
egf/117408408 [EGF] activates egfra.
egfra activates 117394730 [PLCG1] group (117394730 [PLCG1], 117399853 [PLCG1], 117420443 [PLCG1], 117430821 [PLCG1], 117424336 [PLCG2], 117424596 [PLCG2], 117425617 [PLCG2]), stat5a/117433413 [STAT5B], 117427125 [CRK] group (117427125 [CRK], 117428561 [CRK], 117430672 [CRK], 117964278 [CRK]) and shc1 group (shc1, 117401420 [SHC2], 117962910 [SHC2], 117409208 [SHC3], 117962916 [SHC3], 117428494 [SHC4], 117429071 [SHC4]) by phosphorylation.
egfra activates 117419815 [SRC]/117431239 [SRC] and 117422907 [GRB2]/117424057 [GRB2].
117394730 [PLCG1] group is linked to 117409482 [CAMK2] group (117409482 [CAMK2], 117413376 [CAMK2], 117415406 [CAMK2], 117417715 [CAMK2], 117421196 [CAMK2]) via D-myo-Inositol 1,4,5-trisphosphate.
117394730 [PLCG1] group is linked to 117423489 [PRKCA] group (117423489 [PRKCA], 117424636 [PRKCA], 117418057 [PRKCB], 117431125 [PRKCB], 117409942 [PRKCG], 117966808 [PRKCG]) via Diacylglycerol.
117419815 [SRC]/117431239 [SRC] activates 117400717 [PTK2] group (117400717 [PTK2], 117435256 [PTK2], 117962688 [PTK2], 117972064 [PTK2]) by phosphorylation.
117427125 [CRK] group activates abl2/117396922 [ABL1]/117422371 [ABL1].
shc1 group activates 117422907 [GRB2]/117424057 [GRB2].
117422907 [GRB2]/117424057 [GRB2] activates 117402902 [SOS] group (117402902 [SOS], 117410672 [SOS], 117421958 [SOS], 117973927 [SOS]).
117402902 [SOS] group activates 117431924 [HRAS] group (117431924 [HRAS], 117434435 [HRAS], 117407743 [KRAS], 117415640 [KRAS], 117419957 [KRAS], 117962512 [KRAS], 117428047 [NRAS], 117962404 [NRAS]).
117431924 [HRAS] group activates araf group (araf, 117415020 [BRAF], 117419793 [BRAF], 117412241 [RAF1], 117414023 [RAF1], 117967710 [ARAF]).
araf group activates 117428255 [MAP2K1] group (117428255 [MAP2K1], 117964269 [MAP2K1], 117401470 [MAP2K2], 117966151 [MAP2K2]) by phosphorylation.
117428255 [MAP2K1] group activates 117398123 [ERK]/117426782 [ERK]/117973328 [ERK] by phosphorylation.
117398123 [ERK]/117426782 [ERK]/117973328 [ERK] activates mycb/117409784 [MYC]/117428910 [MYC] and elk1/117404275 [ELK1] by phosphorylation.
egfra activates 117394730 [PLCG1] group, cblc group (cblc, 117397057 [CBL], 117962485 [CBL], 117964825 [CBL], 117405466 [CBLB], 117407470 [CBLB]), stat5a/117433413 [STAT5B] and 117427125 [CRK] group by phosphorylation.
egfra activates 117419815 [SRC]/117431239 [SRC] and 117422907 [GRB2]/117424057 [GRB2].
117397813 [TGFA]/117966142 [TGFA] activates egfra.
btc activates egfra and 117411505 [ERBB4]/117427011 [ERBB4].
117411505 [ERBB4]/117427011 [ERBB4] activates shc1 group by phosphorylation.
117411505 [ERBB4]/117427011 [ERBB4] activates 117422907 [GRB2]/117424057 [GRB2] and pik3cb group (pik3cb, 117417151 [PIK3CA_B_D], 117417457 [PIK3CA_B_D], 117423098 [PIK3CA_B_D], 117425425 [PIK3CA_B_D], 117432219 [PIK3CA_B_D], 117401370 [PIK3R1_2_3], 117403662 [PIK3R1_2_3], 117404001 [PIK3R1_2_3], 117407471 [PIK3R1_2_3], 117417119 [PIK3R1_2_3], 117428991 [PIK3R1_2_3]).
pik3cb group is linked to 117397139 [AKT] group (117397139 [AKT], 117398601 [AKT], 117400209 [AKT], 117403056 [AKT], 117411324 [AKT], 117412568 [AKT], 117414362 [AKT], 117415905 [AKT], 117416317 [AKT], 117422488 [AKT], 117423438 [AKT]) via Phosphatidylinositol-3,4,5-trisphosphate.
117397139 [AKT] group activates 117425566 [MTOR]/117432299 [MTOR] by phosphorylation.
117397139 [AKT] group inhibits 117398525 [BAD]/117967845 [BAD], 117405839 [GSK3B]/117407370 [GSK3B], cdkn1bb/117414998 [CDKN1B] and cdkn1d/cdkn1a by phosphorylation.
117425566 [MTOR]/117432299 [MTOR] activates 117410109 [RPS6KB] group (117410109 [RPS6KB], 117430235 [RPS6KB], 117963246 [RPS6KB], 117970725 [RPS6KB]) by phosphorylation.
117425566 [MTOR]/117432299 [MTOR] inhibits 117397883 [EIF4EBP1]/117966075 [EIF4EBP1] by phosphorylation.
117411505 [ERBB4]/117427011 [ERBB4] activates stat5a/117433413 [STAT5B] by phosphorylation.
117421107 [EREG] activates egfra and 117411505 [ERBB4]/117427011 [ERBB4].
117433463 [ERBB2]/117434964 [ERBB2]/117971274 [ERBB2] activates shc1 group by phosphorylation.
117433463 [ERBB2]/117434964 [ERBB2]/117971274 [ERBB2] activates 117422907 [GRB2]/117424057 [GRB2].
pak2b group (pak2b, 117405978 [PAK1], 117973040 [PAK1], 117412197 [PAK3], 117394359 [PAK4], 117415503 [PAK4], 117403291 [PAK5], 117411121 [PAK5], 117400535 [PAK6], 117421884 [PAK6], 117973986 [PAK6]) acts indirectly on 117423548 [MAP2K4] group (117423548 [MAP2K4], 117424541 [MAP2K4], 117401995 [MAP2K7], 117968273 [MAP2K7]).
117423548 [MAP2K4] group activates mapk9 group (mapk9, 117409061 [JNK], 117415548 [JNK], 117418084 [JNK], 117431535 [JNK], 117962527 [JNK]) by phosphorylation.
mapk9 group activates 117401403 [JUN] group (117401403 [JUN], 117416589 [JUN], 117421449 [JUN], 117963780 [JUN]) and elk1/117404275 [ELK1] by phosphorylation.
nrg2a/117413331 [NRG2] activates 117401044 [ERBB3]/117967077 [ERBB3] and 117411505 [ERBB4]/117427011 [ERBB4].
117401044 [ERBB3]/117967077 [ERBB3] activates pik3cb group.
The complex of 117401044 [ERBB3]/117967077 [ERBB3] + 117433463 [ERBB2]/117434964 [ERBB2]/117971274 [ERBB2] activates shc1 group by phosphorylation.
The complex of 117401044 [ERBB3]/117967077 [ERBB3] + 117433463 [ERBB2]/117434964 [ERBB2]/117971274 [ERBB2] activates 117422907 [GRB2]/117424057 [GRB2].
117417830 [NRG3]/117972594 [NRG3] activates 117411505 [ERBB4]/117427011 [ERBB4].
117429114 [NRG4] activates 117411505 [ERBB4]/117427011 [ERBB4].
The complex of 117411505 [ERBB4]/117427011 [ERBB4] + 117433463 [ERBB2]/117434964 [ERBB2]/117971274 [ERBB2] activates shc1 group by phosphorylation.
The complex of 117411505 [ERBB4]/117427011 [ERBB4] + 117433463 [ERBB2]/117434964 [ERBB2]/117971274 [ERBB2] activates 117422907 [GRB2]/117424057 [GRB2] and pik3cb group.

## Genes
117417151: phosphatidylinositol 4,5-bisphosphate 3-kinase catalytic subunit beta isoform-like [K00922; EC 2.7.1.153]
117417457: phosphatidylinositol 4,5-bisphosphate 3-kinase catalytic subunit alpha isoform [K00922; EC 2.7.1.153]
117423098: phosphatidylinositol 4,5-bisphosphate 3-kinase catalytic subunit alpha isoform-like [K00922; EC 2.7.1.153]
pik3cb (117423331): phosphatidylinositol 4,5-bisphosphate 3-kinase catalytic subunit beta isoform isoform X1 [K00922; EC 2.7.1.153]
117425425: LOW QUALITY PROTEIN: phosphatidylinositol 4,5-bisphosphate 3-kinase catalytic subunit delta isoform-like [K00922; EC 2.7.1.153]
117432219: LOW QUALITY PROTEIN: phosphatidylinositol 4,5-bisphosphate 3-kinase catalytic subunit delta isoform-like [K00922; EC 2.7.1.153]
117394730: 1-phosphatidylinositol 4,5-bisphosphate phosphodiesterase gamma-1-like isoform X1 [K01116; EC 3.1.4.11]
117399853: LOW QUALITY PROTEIN: 1-phosphatidylinositol 4,5-bisphosphate phosphodiesterase gamma-1-like [K01116; EC 3.1.4.11]
117420443: 1-phosphatidylinositol 4,5-bisphosphate phosphodiesterase gamma-1-like isoform X1 [K01116; EC 3.1.4.11]
117430821: 1-phosphatidylinositol 4,5-bisphosphate phosphodiesterase gamma-1-like isoform X1 [K01116; EC 3.1.4.11]
117398525: bcl2-associated agonist of cell death-like [K02158]
117967845: bcl2-associated agonist of cell death-like [K02158]
117401370: phosphatidylinositol 3-kinase regulatory subunit gamma-like isoform X1 [K02649]
117403662: phosphatidylinositol 3-kinase regulatory subunit alpha isoform X1 [K02649]
117404001: phosphatidylinositol 3-kinase regulatory subunit alpha isoform X2 [K02649]
117407471: phosphatidylinositol 3-kinase regulatory subunit gamma isoform X1 [K02649]
117417119: phosphatidylinositol 3-kinase regulatory subunit gamma-like isoform X1 [K02649]
117428991: phosphatidylinositol 3-kinase regulatory subunit gamma-like isoform X1 [K02649]
117423489: protein kinase C alpha type isoform X1 [K02677; EC 2.7.11.13]
117424636: LOW QUALITY PROTEIN: protein kinase C alpha type-like [K02677; EC 2.7.11.13]
117431924: GTPase HRas [K02833]
117434435: GTPase HRas [K02833]
117405839: LOW QUALITY PROTEIN: glycogen synthase kinase-3 beta [K03083; EC 2.7.11.26]
117407370: glycogen synthase kinase-3 beta isoform X1 [K03083; EC 2.7.11.26]
117402902: son of sevenless homolog 1 isoform X1 [K03099]
117410672: son of sevenless homolog 1-like [K03099]
117421958: son of sevenless homolog 2-like [K03099]
117973927: son of sevenless homolog 2-like [K03099]
117408408: pro-epidermal growth factor-like isoform X1 [K04357]
egf (117421414): pro-epidermal growth factor-like isoform X1 [K04357]
egfra (117400452): epidermal growth factor receptor isoform X1 [K04361; EC 2.7.10.1]
117422907: growth factor receptor-bound protein 2-like isoform X1 [K04364]
117424057: growth factor receptor-bound protein 2 isoform X1 [K04364]
117415020: serine/threonine-protein kinase B-raf-like isoform X1 [K04365; EC 2.7.11.1]
117419793: serine/threonine-protein kinase B-raf-like isoform X1 [K04365; EC 2.7.11.1]
117412241: LOW QUALITY PROTEIN: RAF proto-oncogene serine/threonine-protein kinase-like [K04366; EC 2.7.11.1]
117414023: RAF proto-oncogene serine/threonine-protein kinase-like isoform X1 [K04366; EC 2.7.11.1]
117428255: dual specificity mitogen-activated protein kinase kinase 1 [K04368; EC 2.7.12.2]
117964269: dual specificity mitogen-activated protein kinase kinase 1 [K04368; EC 2.7.12.2]
117401470: dual specificity mitogen-activated protein kinase kinase 2 [K04369; EC 2.7.12.2]
117966151: dual specificity mitogen-activated protein kinase kinase 2 [K04369; EC 2.7.12.2]
117398123: mitogen-activated protein kinase 3 isoform X1 [K04371; EC 2.7.11.24]
117426782: mitogen-activated protein kinase 1 [K04371; EC 2.7.11.24]
117973328: mitogen-activated protein kinase 1 [K04371; EC 2.7.11.24]
elk1 (117401627): ETS domain-containing protein Elk-1 [K04375]
117404275: ETS domain-containing protein Elk-1-like [K04375]
mycb (117394278): transcriptional regulator Myc-B [K04377]
117409784: transcriptional regulator Myc-B-like [K04377]
117428910: transcriptional regulator Myc-B-like [K04377]
117405978: serine/threonine-protein kinase PAK 1 [K04409; EC 2.7.11.1]
117973040: serine/threonine-protein kinase PAK 1-like [K04409; EC 2.7.11.1]
pak2b (117423416): serine/threonine-protein kinase PAK 2b [K04410; EC 2.7.11.1]
117423548: dual specificity mitogen-activated protein kinase kinase 4 isoform X1 [K04430; EC 2.7.12.2]
117424541: dual specificity mitogen-activated protein kinase kinase 4-like isoform X1 [K04430; EC 2.7.12.2]
117401995: dual specificity mitogen-activated protein kinase kinase 7 isoform X1 [K04431; EC 2.7.12.2]
117968273: dual specificity mitogen-activated protein kinase kinase 7-like isoform X1 [K04431; EC 2.7.12.2]
117427125: crk-like protein [K04438]
117428561: crk-like protein [K04438]
117430672: adapter molecule crk-like isoform X1 [K04438]
117964278: adapter molecule crk-like isoform X1 [K04438]
117409061: mitogen-activated protein kinase 10 isoform X1 [K04440; EC 2.7.11.24]
mapk9 (117413208): mitogen-activated protein kinase 9 isoform X1 [K04440; EC 2.7.11.24]
117415548: LOW QUALITY PROTEIN: mitogen-activated protein kinase 8 [K04440; EC 2.7.11.24]
117418084: mitogen-activated protein kinase 8 isoform X1 [K04440; EC 2.7.11.24]
117431535: mitogen-activated protein kinase 9-like isoform X1 [K04440; EC 2.7.11.24]
117962527: mitogen-activated protein kinase 10 isoform X7 [K04440; EC 2.7.11.24]
117401403: transcription factor AP-1 [K04448]
117416589: transcription factor AP-1-like [K04448]
117421449: transcription factor AP-1-like [K04448]
117963780: transcription factor AP-1-like [K04448]
117397139: RAC-beta serine/threonine-protein kinase-like [K04456; EC 2.7.11.1]
117398601: RAC-gamma serine/threonine-protein kinase-like isoform X1 [K04456; EC 2.7.11.1]
117400209: RAC-gamma serine/threonine-protein kinase-like [K04456; EC 2.7.11.1]
117403056: RAC-gamma serine/threonine-protein kinase isoform X1 [K04456; EC 2.7.11.1]
117411324: RAC-gamma serine/threonine-protein kinase-like isoform X1 [K04456; EC 2.7.11.1]
117412568: RAC-gamma serine/threonine-protein kinase-like isoform X1 [K04456; EC 2.7.11.1]
117414362: RAC-gamma serine/threonine-protein kinase-like [K04456; EC 2.7.11.1]
117415905: RAC-beta serine/threonine-protein kinase [K04456; EC 2.7.11.1]
117416317: RAC-gamma serine/threonine-protein kinase-like isoform X1 [K04456; EC 2.7.11.1]
117422488: RAC-alpha serine/threonine-protein kinase-like isoform X1 [K04456; EC 2.7.11.1]
117423438: RAC-alpha serine/threonine-protein kinase isoform X1 [K04456; EC 2.7.11.1]
117409482: calcium/calmodulin-dependent protein kinase type II subunit delta [K04515; EC 2.7.11.17]
117413376: LOW QUALITY PROTEIN: calcium/calmodulin-dependent protein kinase type II subunit alpha [K04515; EC 2.7.11.17]
117415406: calcium/calmodulin-dependent protein kinase type II delta chain-like isoform X1 [K04515; EC 2.7.11.17]
117417715: calcium/calmodulin-dependent protein kinase type II subunit gamma isoform X1 [K04515; EC 2.7.11.17]
117421196: calcium/calmodulin-dependent protein kinase type II delta chain isoform X1 [K04515; EC 2.7.11.17]
117410109: LOW QUALITY PROTEIN: ribosomal protein S6 kinase beta-2-like [K04688; EC 2.7.11.1]
117430235: ribosomal protein S6 kinase beta-1 [K04688; EC 2.7.11.1]
117963246: ribosomal protein S6 kinase beta-1 [K04688; EC 2.7.11.1]
117970725: ribosomal protein S6 kinase beta-2-like [K04688; EC 2.7.11.1]
117397057: E3 ubiquitin-protein ligase CBL isoform X1 [K04707; EC 2.3.2.27]
cblc (117433827): E3 ubiquitin-protein ligase CBL-C [K04707; EC 2.3.2.27]
117962485: E3 ubiquitin-protein ligase CBL-like isoform X1 [K04707; EC 2.3.2.27]
117964825: E3 ubiquitin-protein ligase CBL-like [K04707; EC 2.3.2.27]
117433463: receptor tyrosine-protein kinase erbB-2-like [K05083; EC 2.7.10.1]
117434964: receptor tyrosine-protein kinase erbB-2-like [K05083; EC 2.7.10.1]
117971274: receptor tyrosine-protein kinase erbB-2-like [K05083; EC 2.7.10.1]
117401044: receptor tyrosine-protein kinase erbB-3 isoform X1 [K05084; EC 2.7.10.1]
117967077: receptor tyrosine-protein kinase erbB-3-like [K05084; EC 2.7.10.1]
117411505: receptor tyrosine-protein kinase erbB-4-like isoform X1 [K05085; EC 2.7.10.1]
117427011: receptor tyrosine-protein kinase erbB-4-like isoform X1 [K05085; EC 2.7.10.1]
117413331: neuregulin 2 [K05456]
nrg2a (117431582): neuregulin 2 [K05456]
117417830: pro-neuregulin-3, membrane-bound isoform-like [K05457]
117972594: pro-neuregulin-3, membrane-bound isoform-like [K05457]
117429114: neuregulin 4 [K05458]
117419815: proto-oncogene tyrosine-protein kinase Src-like isoform X1 [K05704; EC 2.7.10.2]
117431239: proto-oncogene tyrosine-protein kinase Src-like isoform X1 [K05704; EC 2.7.10.2]
117400717: focal adhesion kinase 1-like [K05725; EC 2.7.10.2]
117435256: focal adhesion kinase 1 isoform X1 [K05725; EC 2.7.10.2]
117962688: focal adhesion kinase 1-like isoform X1 [K05725; EC 2.7.10.2]
117972064: focal adhesion kinase 1-like isoform X1 [K05725; EC 2.7.10.2]
117412197: serine/threonine-protein kinase PAK 3 isoform X1 [K05733; EC 2.7.11.1]
117394359: LOW QUALITY PROTEIN: serine/threonine-protein kinase PAK 4-like [K05734; EC 2.7.11.1]
117415503: serine/threonine-protein kinase PAK 4-like [K05734; EC 2.7.11.1]
117400535: serine/threonine-protein kinase PAK 6-like [K05735; EC 2.7.11.1]
117421884: serine/threonine-protein kinase PAK 6-like [K05735; EC 2.7.11.1]
117973986: serine/threonine-protein kinase PAK 6-like [K05735; EC 2.7.11.1]
117403291: serine/threonine-protein kinase PAK 5-like isoform X1 [K05736; EC 2.7.11.1]
117411121: serine/threonine-protein kinase PAK 5-like isoform X1 [K05736; EC 2.7.11.1]
117424336: 1-phosphatidylinositol 4,5-bisphosphate phosphodiesterase gamma-2-like [K05859; EC 3.1.4.11]
117424596: 1-phosphatidylinositol 4,5-bisphosphate phosphodiesterase gamma-2-like [K05859; EC 3.1.4.11]
117425617: 1-phosphatidylinositol 4,5-bisphosphate phosphodiesterase gamma-2-like [K05859; EC 3.1.4.11]
shc1 (117395410): SHC-transforming protein 1 isoform X3 [K06279]
117396922: tyrosine-protein kinase ABL1-like isoform X2 [K06619; EC 2.7.10.2]
117422371: tyrosine-protein kinase ABL1-like isoform X1 [K06619; EC 2.7.10.2]
117414998: cyclin-dependent kinase inhibitor 1B-like [K06624]
cdkn1bb (117419491): cyclin-dependent kinase inhibitor 1Bb isoform X1 [K06624]
cdkn1d (117419487): cyclin-dependent kinase inhibitor 1D [K06625]
cdkn1a (117964374): cyclin-dependent kinase inhibitor 1 [K06625]
117425566: LOW QUALITY PROTEIN: serine/threonine-protein kinase mTOR [K07203; EC 2.7.11.1]
117432299: LOW QUALITY PROTEIN: serine/threonine-protein kinase mTOR-like [K07203; EC 2.7.11.1]
117397883: eukaryotic translation initiation factor 4E-binding protein 1-like [K07205]
117966075: eukaryotic translation initiation factor 4E-binding protein 1-like [K07205]
117407743: GTPase HRas-like [K07827]
117415640: GTPase KRas isoform X1 [K07827]
117419957: GTPase KRas isoform X1 [K07827]
117962512: GTPase HRas-like [K07827]
117428047: GTPase NRas [K07828]
117962404: GTPase NRas [K07828]
117397813: protransforming growth factor alpha-like isoform X2 [K08774]
117966142: protransforming growth factor alpha-like [K08774]
araf (117401630): serine/threonine-protein kinase A-Raf [K08845; EC 2.7.11.1]
117967710: serine/threonine-protein kinase A-Raf-like [K08845; EC 2.7.11.1]
abl2 (117409560): tyrosine-protein kinase ABL2 isoform X1 [K08887; EC 2.7.10.2]
btc (117420479): betacellulin [K09783]
117421107: proepiregulin-like [K09784]
117433413: signal transducer and activator of transcription 5B [K11224]
stat5a (117435028): signal transducer and activator of transcription 5B [K11224]
117401420: SHC-transforming protein 2 isoform X1 [K17447]
117962910: SHC-transforming protein 2-like [K17447]
117409208: SHC-transforming protein 3 [K17448]
117962916: SHC-transforming protein 3-like [K17448]
117428494: LOW QUALITY PROTEIN: SHC-transforming protein 4-like [K17449]
117429071: LOW QUALITY PROTEIN: SHC-transforming protein 4-like [K17449]
117418057: LOW QUALITY PROTEIN: protein kinase C beta type-like [K19662; EC 2.7.11.13]
117431125: protein kinase C beta type isoform X1 [K19662; EC 2.7.11.13]
117409942: protein kinase C alpha type-like [K19663; EC 2.7.11.13]
117966808: protein kinase C alpha type-like [K19663; EC 2.7.11.13]
117405466: E3 ubiquitin-protein ligase CBL-B-like isoform X1 [K22517; EC 2.3.2.27]
117407470: E3 ubiquitin-protein ligase CBL-B-like isoform X1 [K22517; EC 2.3.2.27]
